L-arginine biosynthesis in Aquabacterium commune

Class: Amino-acid biosynthesis. Proteins placed by automatic annotation (unreviewed entries).

Sub-pathway: N(2)-acetyl-L-ornithine from L-glutamate
Step 1 of 4: amino-acid N-acetyltransferase (EC 2.3.1.1). Genes: argA (EV672_101197, A0A4R6RN81)
  L-glutamate + acetyl-CoA = N-acetyl-L-glutamate + CoA + H(+) [RHEA:24292]
Step 1 of 4: amino-acid N-acetyltransferase (EC 2.3.1.1); glutamate N-acetyltransferase (EC 2.3.1.35). Genes: argJ (EV672_101636, A0A4R6RRE1)
  L-glutamate + acetyl-CoA = N-acetyl-L-glutamate + CoA + H(+) [RHEA:24292]
  N(2)-acetyl-L-ornithine + L-glutamate = N-acetyl-L-glutamate + L-ornithine [RHEA:15349]
Step 2 of 4: acetylglutamate kinase (EC 2.7.2.8). Genes: argB (EV672_10757, A0A4R6R7S7)
  N-acetyl-L-glutamate + ATP = N-acetyl-L-glutamyl 5-phosphate + ADP [RHEA:14629]
Step 3 of 4: N-acetyl-gamma-glutamyl-phosphate reductase (EC 1.2.1.38). Genes: argC (EV672_102360, A0A4R6RI13)
  N-acetyl-L-glutamate 5-semialdehyde + phosphate + NADP(+) = N-acetyl-L-glutamyl 5-phosphate + NADPH + H(+) [RHEA:21588]
Step 4 of 4: acetylornithine transaminase (EC 2.6.1.11). Genes: argD (EV672_10236, A0A4R6RIJ2)
  N(2)-acetyl-L-ornithine + 2-oxoglutarate = N-acetyl-L-glutamate 5-semialdehyde + L-glutamate [RHEA:18049]

Sub-pathway: carbamoyl phosphate from bicarbonate
Step 1 of 1: carbamoyl-phosphate synthase (glutamine-hydrolyzing) (EC 6.3.5.5). Genes: carA (EV672_10313, A0A4R6RED5)
  hydrogencarbonate + L-glutamine + 2 ATP + H2O = carbamoyl phosphate + L-glutamate + 2 ADP + phosphate + 2 H(+) [RHEA:18633]
  L-glutamine + H2O = L-glutamate + NH4(+) [RHEA:15889]
Step 1 of 1: carbamoyl-phosphate synthase (glutamine-hydrolyzing) (EC 6.3.5.5); carbamoyl-phosphate synthase (ammonia) (EC 6.3.4.16). Genes: carB (EV672_10314, A0A4R6RFL0)
  hydrogencarbonate + L-glutamine + 2 ATP + H2O = carbamoyl phosphate + L-glutamate + 2 ADP + phosphate + 2 H(+) [RHEA:18633]
  hydrogencarbonate + NH4(+) + 2 ATP = carbamoyl phosphate + 2 ADP + phosphate + 2 H(+) [RHEA:18029]

Sub-pathway: L-arginine from L-ornithine and carbamoyl phosphate
Step 1 of 3: ornithine carbamoyltransferase (EC 2.1.3.3). Genes: EV672_10237 (A0A4V3CWA7)
  carbamoyl phosphate + L-ornithine = L-citrulline + phosphate + H(+) [RHEA:19513]
Step 2 of 3: argininosuccinate synthase (EC 6.3.4.5). Genes: argG (EV672_101479, A0A4R6RNN8)
  L-citrulline + L-aspartate + ATP = 2-(N(omega)-L-arginino)succinate + AMP + diphosphate + H(+) [RHEA:10932]
Step 3 of 3: argininosuccinate lyase (EC 4.3.2.1). Genes: argH (EV672_102317, A0A4R6RJC7)
  2-(N(omega)-L-arginino)succinate = fumarate + L-arginine [RHEA:24020]
